One subsystem of AGORA2 Pseudomonas aeruginosa PA7, a genome-scale metabolic model of Pseudomonas aeruginosa PA7, version 2.01: 17 reactions and 43 genes.
Reactions are grouped by the subsystem they have in other AGORA2 strains.

- 2-Hydroxybutyrate + NAD+ <=> 2-Oxobutanoate + H+ + NADH in the cytoplasm. 2-Hydroxybutyrate:NAD+ Oxidoreductase (EC 1.1.1.27), encoded by PSPA7_RS13700 or PSPA7_RS26210. Rhea 36374; KEGG R01000; MetaNetX MNXR94796.
- Acetoacetate + ATP + CoA => Acetoacetyl-CoA + AMP + Diphosphate in the cytoplasm. Acetoacetyl Coenzyme A:Acetate Coa-Transferase (EC 6.2.1.16), encoded by WP_012076037.1 or PSPA7_RS15670 or PSPA7_RS12800 or ((PSPA7_RS08720 or PSPA7_RS17365 or PSPA7_RS10820 or PSPA7_RS12800 or PSPA7_RS13605 or PSPA7_RS13480 or fadD2 or fadD1 or PSPA7_RS08725 or PSPA7_RS19045 or PSPA7_RS13610 or WP_003148856.1 or PSPA7_RS05920) and unknown gene). Rhea 16120; KEGG R01357; MetaNetX MNXR95136.
- ATP + H+ + Isobutyrate, 2-Methylpropanoate <=> 2-Methylpropanoyl phosphate + ADP in the cytoplasm. ATP:branched-chain-fatty-acid 1-phosphotransferase, encoded by B7D75_RS20740.
- H2O + (S)-methylmalonyl-CoA(5-) <=> Methylmalonate + CoA + H+ in the cytoplasm. (S)-Methylmalonyl-CoA hydrolase, encoded by PSPA7_RS06575 or PSPA7_RS18870 or PSPA7_RS30145. MetaNetX MNXR84987.
- CoA + 3-oxopropanoate + NADP+ => Acetyl-CoA + CO2 + NADPH in the cytoplasm. 3-Oxopropanoate:NADP+ oxidoreductase (decarboxylating, CoA-acetylating) irreversible, encoded by PSPA7_RS01605.
- Malonyl-CoA + Pyruvate <=> Acetyl-CoA + Oxaloacetate in the cytoplasm. Malonyl CoA pyruvate carboxytransferase, encoded by B7D75_RS02020 or PSPA7_RS02390. MetaNetX MNXR14578.
- H2O + Oxaloacetate + Propanoyl-CoA => 2-methylcitrate(3-) + CoA + H+ in the cytoplasm. 2-Methylcitrate Synthase (EC 2.3.3.5), encoded by PSPA7_RS22460. Rhea 23783; KEGG R00931; MetaNetX MNXR101417.
- 2-methylcitrate(3-) => (Z)-but-2-ene-1,2,3-tricarboxylate + H2O in the cytoplasm. 2-methylcitrate dehydratase (EC 4.2.1.79), encoded by WP_012077017.1 or PSPA7_RS22475 or WP_012076949.1 or PSPA7_RS22465. MetaNetX MNXR33677.
- (Z)-but-2-ene-1,2,3-tricarboxylate + H2O => (2S,3R)-3-hydroxybutane-1,2,3-tricarboxylate in the cytoplasm. 2-methylisocitrate dehydratase (EC 4.2.1.99), no gene assigned.
- (2S,3R)-3-hydroxybutane-1,2,3-tricarboxylate <=> Pyruvate + Succinate in the cytoplasm. methylisocitrate lyase (EC 4.1.3.30), encoded by prpB or PSPA7_RS22455. MetaNetX MNXR3442.
- (S)-methylmalonyl-CoA(5-) + Pyruvate <=> Oxaloacetate + Propanoyl-CoA in the cytoplasm. S 2 Methyl 3 oxopropanoyl CoA pyruvate carboxyltransferase, encoded by PSPA7_RS02390 or B7D75_RS02020. MetaNetX MNXR84576.
- phosphate + Propanoyl-CoA => CoA + Propanoyl phosphate in the cytoplasm. Phosphate acetyltransferase (EC 2.3.1.8), encoded by PSPA7_RS22285 or WP_012076987.1. MetaNetX MNXR4501.
- ADP + Propanoyl phosphate <=> ATP + Propionate in the cytoplasm. Propionate kinase (EC 2.7.2.1), encoded by PSPA7_RS22280 or B7D75_RS21100. MetaNetX MNXR4375.
- ATP + CoA + Propionate => ADP + phosphate + Propanoyl-CoA in the cytoplasm. Acetate Coenzyme A Ligase (ADP-Forming) (EC 6.2.1.13), encoded by PSPA7_RS07520 and (acs or PSPA7_RS22010 or acs or PSPA7_RS26010). MetaNetX MNXR95221.
- ATP + CoA + Propionate => AMP + Propanoyl-CoA + Diphosphate in the cytoplasm. Acetyl Coenzyme A Synthase (Propionate) (EC 6.2.1.17), encoded by PSPA7_RS07520. MetaNetX MNXR95222.
- CoA + 3-oxopropanoate + NADP+ <=> H+ + Malonyl-CoA + NADPH in the cytoplasm. 3-Oxopropanoate:NADP+ oxidoreductase (decarboxylating, CoA-acetylating), encoded by asd or PSPA7_RS09645 or PSPA7_RS08675 or WP_012075056.1 or PSPA7_RS01605. MetaNetX MNXR8994.
- 2-methyl-3-oxopropanoate + CoA + NAD+ => H+ + (R)-methylmalonyl-CoA(5-) + NADH in the cytoplasm. malonate-semialdehyde dehydrogenase (acetylating), encoded by PSPA7_RS01605. MetaNetX MNXR15324.

Subsystem: Propanoate metabolism